UDP-N-acetyl-alpha-D-glucosamine biosynthesis in Octopus sinensis

Class: Nucleotide-sugar biosynthesis. Proteins placed by automatic annotation (unreviewed entries).

Sub-pathway: N-acetyl-alpha-D-glucosamine 1-phosphate from alpha-D-glucosamine 6-phosphate (route I)
Step 1 of 2: glucosamine-phosphate N-acetyltransferase (EC 2.3.1.4). Genes: LOC115217561 (A0A6P7SXQ4)
  D-glucosamine 6-phosphate + acetyl-CoA = N-acetyl-D-glucosamine 6-phosphate + CoA + H(+) [RHEA:10292]

Sub-pathway: alpha-D-glucosamine 6-phosphate from D-fructose 6-phosphate
Step 1 of 1: glutamine--fructose-6-phosphate transaminase (isomerizing) (EC 2.6.1.16). Genes: LOC115213781 (A0A6P7SJ72)
  D-fructose 6-phosphate + L-glutamine = D-glucosamine 6-phosphate + L-glutamate [RHEA:13237]
